# Glutathione metabolism - Pseudomonas tremae
KEGG pathway ptre00480
Organism: Pseudomonas tremae (Prokaryotes > Bacteria > other Gammaproteobacteria > Pseudomonas)
Derived from the reference map by orthology, which does not show that the pathway is active here.
Only part of this genome's gene assignments is listed here.
Class: Metabolism > Metabolism of other amino acids

[Glutathione biosynthesis, glutamate => glutathione (module M00118, complete in this genome)]
1) L-Glutamate => gamma-L-Glutamyl-L-cysteine. ATP + L-Glutamate + L-Cysteine <=> ADP + Orthophosphate + gamma-L-Glutamyl-L-cysteine (R00894, EC 6.3.2.2). Catalysed by glutamate---cysteine ligase: I9H09_01695.
2) gamma-L-Glutamyl-L-cysteine => Glutathione. ATP + gamma-L-Glutamyl-L-cysteine + Glycine <=> ADP + Orthophosphate + Glutathione (R00497, EC 6.3.2.3). Catalysed by glutathione synthase: gshB (I9H09_21800).

[Further reactions]
- 5-Oxoproline => L-Glutamate. ATP + 5-Oxoproline + 2 H2O <=> ADP + Orthophosphate + L-Glutamate (R00251, EC 3.5.2.9). Catalysed by 5-oxoprolinase (ATP-hydrolysing) subunit A: I9H09_21750.
- NADPH + Glutathione disulfide => NADP+ + Glutathione. 2 Glutathione + NADP+ <=> Glutathione disulfide + NADPH + H+ (R00115, EC 1.8.1.7). Catalysed by glutathione reductase (NADPH): gorA (I9H09_11745).
- Glutathione => Glutathione disulfide. Hydrogen peroxide + 2 Glutathione <=> Glutathione disulfide + 2 H2O (R00274, EC 1.11.1.9). Catalysed by glutathione peroxidase: I9H09_04790, I9H09_07855.
- Glutathione => Cys-Gly + L-Glutamate. Glutathione + H2O <=> Cys-Gly + L-Glutamate (R00494, EC 3.4.19.13). Catalysed by gamma-glutamyltranspeptidase / glutathione hydrolase: ggt (I9H09_02480).
- Cys-Gly => Glycine + L-Cysteine. Cys-Gly + H2O <=> L-Cysteine + Glycine (R00899, EC 3.4.11.2). Catalysed by aminopeptidase N: pepN (I9H09_16435).
- Glutathione + L-Amino acid => (5-L-Glutamyl)-L-amino acid + Cys-Gly. Glutathione + L-Amino acid <=> Cys-Gly + (5-L-Glutamyl)-L-amino acid (R01262, EC 2.3.2.2). Catalysed by gamma-glutamyltranspeptidase / glutathione hydrolase: ggt.
- RX + Glutathione => R-S-Glutathione. RX + Glutathione <=> Halide + R-S-Glutathione (R03522, EC 2.5.1.18). Catalysed by glutathione S-transferase: gstA (I9H09_18160).
- R-S-Glutathione => R-S-Cysteinylglycine + L-Glutamate. R-S-Glutathione + H2O <=> R-S-Cysteinylglycine + L-Glutamate (R03916, EC 2.3.2.2). Catalysed by gamma-glutamyltranspeptidase / glutathione hydrolase: ggt.
- R-S-Cysteinylglycine => S-Substituted L-cysteine + Glycine. R-S-Cysteinylglycine + H2O <=> S-Substituted L-cysteine + Glycine (R04951, EC 3.4.11.2). Catalysed by aminopeptidase N: pepN.
- Glutathione <=> Cys-Gly + 5-Oxoproline (R11861, EC 4.3.2.7). Catalysed by glutathione-specific gamma-glutamylcyclotransferase: I9H09_01995.
- NADP+ => NADPH. 6-Phospho-D-gluconate + NADP+ <=> D-Ribulose 5-phosphate + CO2 + NADPH + H+ (R01528, EC 1.1.1.44). Catalysed by 6-phosphogluconate dehydrogenase: gnd (I9H09_11695).
- NADP+ => NADPH. beta-D-Glucose 6-phosphate + NADP+ <=> D-Glucono-1,5-lactone 6-phosphate + NADPH + H+ (R02736, EC 1.1.1.363, 1.1.1.49). Catalysed by glucose-6-phosphate 1-dehydrogenase: zwf (I9H09_05340), I9H09_11700.
- L-Ornithine => Putrescine. L-Ornithine <=> Putrescine + CO2 (R00670, EC 4.1.1.17). Catalysed by ornithine decarboxylase: I9H09_12905.
- Putrescine => Spermidine. S-Adenosylmethioninamine + Putrescine <=> 5'-Methylthioadenosine + Spermidine (R01920, EC 2.5.1.16). Catalysed by spermidine synthase: speE (I9H09_09095).
- Cadaverine => Aminopropylcadaverine. S-Adenosylmethioninamine + Cadaverine <=> 5'-Methylthioadenosine + Aminopropylcadaverine (R08359, EC 2.5.1.16). Catalysed by spermidine synthase: speE.

[Modules complete in this genome]
- Glutathione biosynthesis, glutamate => glutathione (M00118)
